Isopentenyl diphosphate biosynthesis via DXP pathway in Nocardioides mangrovicus

Class: Isoprenoid biosynthesis. Proteins placed by automatic annotation (unreviewed entries).

Sub-pathway: isopentenyl diphosphate from 1-deoxy-D-xylulose 5-phosphate
Step 1 of 6: 1-deoxy-D-xylulose-5-phosphate reductoisomerase (EC 1.1.1.267). Genes: dxr (D9V37_09705, A0A3L8P1G1)
  2-C-methyl-D-erythritol 4-phosphate + NADP(+) = 1-deoxy-D-xylulose 5-phosphate + NADPH + H(+) [RHEA:13717]
Step 2 of 6: 2-C-methyl-D-erythritol 4-phosphate cytidylyltransferase (EC 2.7.7.60). Genes: ispD (D9V37_00200, A0A3L8P500)
  2-C-methyl-D-erythritol 4-phosphate + CTP + H(+) = 4-CDP-2-C-methyl-D-erythritol + diphosphate [RHEA:13429]
Step 3 of 6: 4-(cytidine 5'-diphospho)-2-C-methyl-D-erythritol kinase (EC 2.7.1.148). Genes: ispE (D9V37_14010, A0A3L8P115)
  4-CDP-2-C-methyl-D-erythritol + ATP = 4-CDP-2-C-methyl-D-erythritol 2-phosphate + ADP + H(+) [RHEA:18437]
Step 4 of 6: 2-C-methyl-D-erythritol 2,4-cyclodiphosphate synthase (EC 4.6.1.12). Genes: ispF (D9V37_15630, A0A3L8NWR0)
  4-CDP-2-C-methyl-D-erythritol 2-phosphate = 2-C-methyl-D-erythritol 2,4-cyclic diphosphate + CMP [RHEA:23864]
Step 5 of 6: (E)-4-hydroxy-3-methylbut-2-enyl-diphosphate synthase (flavodoxin) (EC 1.17.7.3). Genes: ispG (D9V37_09715, A0A3L8P219)
  (2E)-4-hydroxy-3-methylbut-2-enyl diphosphate + oxidized [flavodoxin] + H2O + 2 H(+) = 2-C-methyl-D-erythritol 2,4-cyclic diphosphate + reduced [flavodoxin] [RHEA:43604]
Step 6 of 6: 4-hydroxy-3-methylbut-2-enyl diphosphate reductase (EC 1.17.7.4). Genes: ispH (D9V37_02230, A0A3L8P5V2)
  dimethylallyl diphosphate + 2 oxidized [2Fe-2S]-[ferredoxin] + H2O = (2E)-4-hydroxy-3-methylbut-2-enyl diphosphate + 2 reduced [2Fe-2S]-[ferredoxin] + 2 H(+) [RHEA:24825]
  isopentenyl diphosphate + 2 oxidized [2Fe-2S]-[ferredoxin] + H2O = (2E)-4-hydroxy-3-methylbut-2-enyl diphosphate + 2 reduced [2Fe-2S]-[ferredoxin] + 2 H(+) [RHEA:24488]
